GDP-L-fucose biosynthesis via de novo pathway in Sylvia atricapilla

Class: Nucleotide-sugar biosynthesis. Proteins placed by automatic annotation (unreviewed entries).

Sub-pathway: GDP-L-fucose from GDP-alpha-D-mannose
Step 1 of 2: GDP-mannose 4,6-dehydratase (EC 4.2.1.47). Genes: Gmds (SYLATR_R05893, A0A7K7E6N8)
  GDP-alpha-D-mannose = GDP-4-dehydro-alpha-D-rhamnose + H2O [RHEA:23820]
